A KEGG organism pathway
Organism: Paenibacillus swuensis (Prokaryotes > Bacteria > Bacilli > Paenibacillus)
Derived from the reference map by orthology, which does not show that the pathway is active here.
Only part of this genome's gene assignments is listed here.

[Reactions]
L-Selenocysteine => L-Alanine + Hydrogen selenide. L-Selenocysteine + Reduced acceptor <=> Hydrogen selenide + L-Alanine + Acceptor (R03599, EC 4.4.1.16). Catalysed by cysteine desulfurase / selenocysteine lyase: SY83_21740.
Selenate => Adenylyl selenate. ATP + Selenate <=> Diphosphate + Adenylyl selenate (R04929, EC 2.7.7.4). Catalysed by sulfate adenylyltransferase: sat (SY83_11580).
L-Selenocysteine => L-Selenocystathionine. O-Phosphorylhomoserine + L-Selenocysteine <=> L-Selenocystathionine + Orthophosphate (R04944, EC 2.5.1.48). Catalysed by cystathionine gamma-synthase: SY83_22405.
L-Selenocystathionine => Selenohomocysteine. L-Selenocystathionine + H2O <=> Selenohomocysteine + Ammonia + Pyruvate (R04941, EC 4.4.1.13). Catalysed by cysteine-S-conjugate beta-lyase: SY83_22400.
Selenohomocysteine => L-Selenomethionine. Selenohomocysteine + 5-Methyltetrahydropteroyltri-L-glutamate <=> L-Selenomethionine + Tetrahydropteroyltri-L-glutamate (R09365, EC 2.1.1.13, 2.1.1.14). Catalysed by 5-methyltetrahydrofolate--homocysteine methyltransferase: SY83_17975; 5-methyltetrahydropteroyltriglutamate--homocysteine methyltransferase: SY83_02620; methionine synthase / methylenetetrahydrofolate reductase (NADH): SY83_15620.
L-Selenomethionine => Selenomethionyl-tRNA(Met). ATP + L-Selenomethionine + tRNA(Met) <=> AMP + Diphosphate + Selenomethionyl-tRNA(Met) (R04773, EC 6.1.1.10). Catalysed by methionyl-tRNA synthetase: SY83_19380.
L-Selenocysteine => L-Selenocystathionine. O-Succinyl-L-homoserine + L-Selenocysteine <=> L-Selenocystathionine + Succinate (R04946, EC 2.5.1.48). Catalysed by cystathionine gamma-synthase: SY83_22405.
Selenite => Hydrogen selenide. Hydrogen selenide + 3 NADP+ + 3 H2O <=> Selenite + 3 NADPH + 5 H+ (R03596, EC 1.8.1.9). Catalysed by thioredoxin reductase (NADPH): SY83_11795, SY83_21175.
Methylselenic acid => Methaneselenol. 2 NADPH + 2 H+ + Methylselenic acid <=> 2 NADP+ + 2 H2O + Methaneselenol (R09372, EC 1.8.1.9). Catalysed by thioredoxin reductase (NADPH): SY83_11795, SY83_21175.

The pathway described above: Selenocompound metabolism - Paenibacillus swuensis
KEGG pathway pswu00450
Class: Metabolism > Metabolism of other amino acids
